CMP-3-deoxy-D-manno-octulosonate biosynthesis in Kinneretia aquatilis

Class: Nucleotide-sugar biosynthesis. Proteins placed by automatic annotation (unreviewed entries).

Sub-pathway: CMP-3-deoxy-D-manno-octulosonate from 3-deoxy-D-manno-octulosonate and CTP
Step 1 of 1: 3-deoxy-manno-octulosonate cytidylyltransferase (EC 2.7.7.38). Genes: kdsB (C1O66_06815, A0A2N8KV18)
  3-deoxy-alpha-D-manno-oct-2-ulosonate + CTP = CMP-3-deoxy-beta-D-manno-octulosonate + diphosphate [RHEA:23448]
